Lyases: carbon-sulfur lyases (EC 4.4) in the metabolic network seed_Seed220668_1 of Lactiplantibacillus plantarum (strain ATCC BAA-793 / NCIMB 8826 / WCFS1) (Lactobacillus plantarum)

- S-ribosylhomocysteine lyase (rxn05958): (S)-4,5-dihydroxypentane-2,3-dione + L-homocysteine <=> S-(5-deoxy-D-ribos-5-yl)-L-homocysteine [cytoplasm]. Genes: peg.656. EC 4.4.1.21
- Cystathionine L-homocysteine-lyase (deaminating) (rxn00950): D-cystathionine + H2O => L-homocysteine + pyruvate + NH4(+) [cytoplasm]. Genes: peg.2857. EC 4.4.1.8
- L-cystathionine cysteine-lyase (deaminating; 2-oxobutanoate-forming) (rxn00742): D-cystathionine + H2O => 2-oxobutanoate + NH4(+) + L-cysteine [cytoplasm]. Genes: peg.207. EC 4.4.1.1
- L-Cysteine hydrogen-sulfide-lyase (deaminating; pyruvate-forming) (rxn00566): L-cysteine + H2O => hydrogen sulfide + H(+) + pyruvate + NH4(+) [cytoplasm]. Genes: peg.207. EC 4.4.1.28, 4.4.1.1, 4.4.1.13, 4.1.99.1
